114527.3 (emmamglass/ProbioticsAndWomensHealth): Chlorocyclohexane and chlorobenzene degradation
Organism: Mogibacterium diversum
4 reactions and 2 genes.
The model file names no subsystems; reactions are grouped by the subsystem or pathway that their identifiers have in BiGG, VMH, KEGG or MetaCyc, so a group may be only a fragment of its pathway.
Gene identifiers with a prefix, such as dia:Dtpsy_1592, appear to be sequence matches in KEGG and can belong to other species.

reaction | equation | compartment | EC | gene rule | PMID
rxn20040_c: 1,3,4,6-Tetrachloro-1,4-cyclohexadiene chlorohydrolase | 1,3,4,6-Tetrachloro-1,4-cyclohexadiene + H2O ⇌ H+ + Cl- + 2,4,5-Trichloro-2,5-cyclohexadiene-1-ol | cytosol | 3.8.1.5 | dia:Dtpsy_1592 or capr:EQM14_03060 | -
rxn20041_c: LINB2-RXN | 2,4,5-Trichloro-2,5-cyclohexadiene-1-ol + H2O ⇌ Cl- + 2,5-Dichloro-2,5-cyclohexadiene-1,4-diol + H+ | cytosol | 3.8.1.5 | dia:Dtpsy_1592 or capr:EQM14_03060 | -
rxn07484_c: beta-hexachlorocyclohexane halidohydrolase | beta-BHC + H2O ⇌ beta-2,3,4,5,6-Pentachlorocyclohexanol + H+ + Cl- | cytosol | 3.8.1.5 | dia:Dtpsy_1592 or capr:EQM14_03060 | -
rxn07485_c: beta-2,3,4,5,6-Pentachlorocyclohexanol halidohydrolase | H2O + beta-2,3,4,5,6-Pentachlorocyclohexanol ⇌ beta-2,3,5,6-Tetrachloro-1,4-cyclohexanediol + H+ + Cl- | cytosol | 3.8.1.5 | dia:Dtpsy_1592 or capr:EQM14_03060 | -